# MDP0000762756 targets (part 1 of 2)

Organism: Malus domestica
Source: PlantRegMap
Method: promoter scan with the factor's binding motif, no further support

Genes with the motif in their promoter (2074):
MDP0000162016, MDP0000296197, MDP0000247627, MDP0000136210, MDP0000231391, MDP0000293776, MDP0000183678, MDP0000242270, MDP0000124127, MDP0000204791, MDP0000310791, MDP0000161288, MDP0000674651, MDP0000239958, MDP0000313033, MDP0000280253, MDP0000522572, MDP0000140341, MDP0000899966, MDP0000209194, MDP0000287053, MDP0000315354, MDP0000073670, MDP0000316944, MDP0000163053,
MDP0000709066, MDP0000122026, MDP0000318965, MDP0000252706, MDP0000543015, MDP0000251454, MDP0000300190, MDP0000217844, MDP0000294725, MDP0000736489, MDP0000259670, MDP0000321042, MDP0000867146, MDP0000206088, MDP0000311406, MDP0000130873, MDP0000245999, MDP0000192541, MDP0000463624, MDP0000628749, MDP0000297978, MDP0000194141, MDP0000320601, MDP0000533318, MDP0000329192,
MDP0000173427, MDP0000910032, MDP0000301610, MDP0000158756, MDP0000225748, MDP0000233229, MDP0000576390, MDP0000125954, MDP0000145268, MDP0000188563, MDP0000286665, MDP0000222736, MDP0000679993, MDP0000654233, MDP0000184840, MDP0000121656, MDP0000303732, MDP0000211967, MDP0000203835, MDP0000357403, MDP0000341560, MDP0000277027, MDP0000231657, MDP0000126598, MDP0000762083,
MDP0000923711, MDP0000259250, MDP0000241925, MDP0000248210, MDP0000306517, MDP0000825698, MDP0000432795, MDP0000293582, MDP0000182419, MDP0000177939, MDP0000943275, MDP0000900024, MDP0000716700, MDP0000274360, MDP0000298042, MDP0000174186, MDP0000231242, MDP0000468279, MDP0000123818, MDP0000675233, MDP0000506753, MDP0000747891, MDP0000316238, MDP0000131797, MDP0000332437,
MDP0000282272, MDP0000129272, MDP0000233351, MDP0000819808, MDP0000241447, MDP0000119960, MDP0000304881, MDP0000136126, MDP0000186602, MDP0000543718, MDP0000175780, MDP0000250354, MDP0000512932, MDP0000236593, MDP0000196515, MDP0000067045, MDP0000232509, MDP0000703626, MDP0000143222, MDP0000273164, MDP0000203941, MDP0000762756, MDP0000183534, MDP0000144202, MDP0000290118,
MDP0000302481, MDP0000276802, MDP0000407067, MDP0000146296, MDP0000140823, MDP0000567216, MDP0000186557, MDP0000125205, MDP0000391769, MDP0000282397, MDP0000289242, MDP0000210537, MDP0000283206, MDP0000312128, MDP0000343280, MDP0000430242, MDP0000127617, MDP0000853441, MDP0000211874, MDP0000244824, MDP0000228013, MDP0000205102, MDP0000478756, MDP0000354108, MDP0000279522,
MDP0000265383, MDP0000259307, MDP0000305593, MDP0000237761, MDP0000734433, MDP0000285845, MDP0000140963, MDP0000532490, MDP0000322202, MDP0000184312, MDP0000119229, MDP0000180222, MDP0000290200, MDP0000804895, MDP0000352395, MDP0000285848, MDP0000252526, MDP0000213543, MDP0000148984, MDP0000204501, MDP0000712610, MDP0000302286, MDP0000289093, MDP0000378517, MDP0000239999,
MDP0000165455, MDP0000272867, MDP0000361927, MDP0000134760, MDP0000614959, MDP0000214310, MDP0000123429, MDP0000293059, MDP0000858052, MDP0000161056, MDP0000201174, MDP0000462878, MDP0000182693, MDP0000149037, MDP0000289562, MDP0000787382, MDP0000595966, MDP0000258920, MDP0000876826, MDP0000193044, MDP0000310638, MDP0000707164, MDP0000292954, MDP0000310946, MDP0000422942,
MDP0000255694, MDP0000216719, MDP0000219581, MDP0000139304, MDP0000296541, MDP0000751477, MDP0000305746, MDP0000179796, MDP0000745415, MDP0000940098, MDP0000392495, MDP0000311808, MDP0000125860, MDP0000121055, MDP0000737023, MDP0000293295, MDP0000182859, MDP0000234942, MDP0000119038, MDP0000197330, MDP0000257258, MDP0000177906, MDP0000270576, MDP0000299828, MDP0000140421,
MDP0000021909, MDP0000804510, MDP0000194397, MDP0000907752, MDP0000256038, MDP0000197043, MDP0000383262, MDP0000913269, MDP0000232369, MDP0000849609, MDP0000134241, MDP0000157996, MDP0000254022, MDP0000668141, MDP0000252421, MDP0000627742, MDP0000653472, MDP0000290323, MDP0000305731, MDP0000891893, MDP0000133615, MDP0000868659, MDP0000460288, MDP0000320477, MDP0000522369,
MDP0000151096, MDP0000704216, MDP0000177542, MDP0000281967, MDP0000259640, MDP0000204529, MDP0000274908, MDP0000254198, MDP0000232390, MDP0000825978, MDP0000262141, MDP0000150618, MDP0000684989, MDP0000129217, MDP0000212434, MDP0000140229, MDP0000767733, MDP0000143636, MDP0000334947, MDP0000170302, MDP0000313594, MDP0000138581, MDP0000894892, MDP0000386504, MDP0000746897,
MDP0000120934, MDP0000282034, MDP0000678982, MDP0000147298, MDP0000155543, MDP0000175904, MDP0000291737, MDP0000453514, MDP0000489577, MDP0000177828, MDP0000407344, MDP0000871361, MDP0000145084, MDP0000187050, MDP0000260618, MDP0000346933, MDP0000199896, MDP0000247921, MDP0000251803, MDP0000283823, MDP0000162292, MDP0000494650, MDP0000296089, MDP0000251579, MDP0000312091,
MDP0000467778, MDP0000769681, MDP0000336518, MDP0000148788, MDP0000535555, MDP0000310333, MDP0000310012, MDP0000184029, MDP0000849489, MDP0000238657, MDP0000269141, MDP0000184039, MDP0000271872, MDP0000171604, MDP0000716102, MDP0000234735, MDP0000646871, MDP0000253445, MDP0000134087, MDP0000218831, MDP0000942416, MDP0000218903, MDP0000889776, MDP0000143379, MDP0000221053,
MDP0000175052, MDP0000272540, MDP0000251657, MDP0000454753, MDP0000266034, MDP0000222567, MDP0000125038, MDP0000847579, MDP0000179769, MDP0000136052, MDP0000462091, MDP0000840152, MDP0000296866, MDP0000709303, MDP0000255274, MDP0000274363, MDP0000876791, MDP0000258524, MDP0000405149, MDP0000688188, MDP0000771887, MDP0000205057, MDP0000243538, MDP0000287486, MDP0000151493,
MDP0000878771, MDP0000249255, MDP0000304250, MDP0000235288, MDP0000483979, MDP0000169727, MDP0000316122, MDP0000915501, MDP0000336276, MDP0000714367, MDP0000148323, MDP0000229587, MDP0000159013, MDP0000232030, MDP0000319574, MDP0000284776, MDP0000173780, MDP0000642505, MDP0000260696, MDP0000464712, MDP0000190814, MDP0000145430, MDP0000202270, MDP0000168440, MDP0000150520,
MDP0000798878, MDP0000141863, MDP0000215259, MDP0000164847, MDP0000878476, MDP0000239814, MDP0000293184, MDP0000334769, MDP0000153733, MDP0000376827, MDP0000223254, MDP0000235230, MDP0000169133, MDP0000207573, MDP0000327836, MDP0000162215, MDP0000715138, MDP0000151238, MDP0000265669, MDP0000120371, MDP0000232676, MDP0000275985, MDP0000128730, MDP0000234250, MDP0000221699,
MDP0000169747, MDP0000643284, MDP0000178524, MDP0000486205, MDP0000327633, MDP0000285828, MDP0000336024, MDP0000803411, MDP0000213166, MDP0000802026, MDP0000601491, MDP0000036030, MDP0000278449, MDP0000279299, MDP0000693014, MDP0000279456, MDP0000470693, MDP0000216070, MDP0000195089, MDP0000711896, MDP0000795322, MDP0000253316, MDP0000201464, MDP0000247299, MDP0000239946,
MDP0000793302, MDP0000186459, MDP0000138824, MDP0000235932, MDP0000464562, MDP0000188138, MDP0000124500, MDP0000850409, MDP0000196035, MDP0000165364, MDP0000937986, MDP0000280846, MDP0000740353, MDP0000727725, MDP0000201631, MDP0000406016, MDP0000400413, MDP0000356564, MDP0000248938, MDP0000252992, MDP0000266869, MDP0000132340, MDP0000294429, MDP0000137221, MDP0000134261,
MDP0000839207, MDP0000691431, MDP0000679724, MDP0000881442, MDP0000150421, MDP0000147232, MDP0000332436, MDP0000802532, MDP0000441190, MDP0000672569, MDP0000125401, MDP0000287206, MDP0000670257, MDP0000237908, MDP0000794439, MDP0000124927, MDP0000119068, MDP0000930760, MDP0000130864, MDP0000157647, MDP0000771633, MDP0000138462, MDP0000211456, MDP0000257790, MDP0000357731,
MDP0000930132, MDP0000212352, MDP0000360672, MDP0000148952, MDP0000240321, MDP0000653817, MDP0000164976, MDP0000254848, MDP0000204823, MDP0000782681, MDP0000208469, MDP0000566415, MDP0000157419, MDP0000284706, MDP0000167950, MDP0000279125, MDP0000586302, MDP0000120573, MDP0000261377, MDP0000267894, MDP0000217561, MDP0000125011, MDP0000873003, MDP0000047001, MDP0000269525,
MDP0000189249, MDP0000145083, MDP0000351930, MDP0000318866, MDP0000872204, MDP0000465914, MDP0000147323, MDP0000253143, MDP0000304419, MDP0000266783, MDP0000427621, MDP0000303379, MDP0000318266, MDP0000131724, MDP0000941183, MDP0000895476, MDP0000180492, MDP0000802715, MDP0000185304, MDP0000147914, MDP0000194507, MDP0000290272, MDP0000515080, MDP0000251049, MDP0000288533,
MDP0000258693, MDP0000258984, MDP0000656920, MDP0000154686, MDP0000813805, MDP0000231632, MDP0000201000, MDP0000286416, MDP0000137568, MDP0000769354, MDP0000264929, MDP0000230206, MDP0000170826, MDP0000092692, MDP0000232111, MDP0000364831, MDP0000415728, MDP0000124555, MDP0000262290, MDP0000246646, MDP0000238161, MDP0000175138, MDP0000203542, MDP0000274766, MDP0000244941,
MDP0000676168, MDP0000194672, MDP0000424234, MDP0000292640, MDP0000139073, MDP0000145630, MDP0000212039, MDP0000628470, MDP0000905938, MDP0000173347, MDP0000158809, MDP0000155008, MDP0000381011, MDP0000187988, MDP0000587523, MDP0000186398, MDP0000191824, MDP0000243418, MDP0000776572, MDP0000238674, MDP0000419151, MDP0000245749, MDP0000190810, MDP0000280416, MDP0000931116,
MDP0000261642, MDP0000227157, MDP0000258016, MDP0000865717, MDP0000166235, MDP0000391115, MDP0000144474, MDP0000161160, MDP0000093999, MDP0000239939, MDP0000319226, MDP0000125793, MDP0000890154, MDP0000267678, MDP0000173566, MDP0000321031, MDP0000210641, MDP0000351855, MDP0000334067, MDP0000209590, MDP0000653461, MDP0000417690, MDP0000305848, MDP0000203112, MDP0000269939,
MDP0000228370, MDP0000658332, MDP0000236081, MDP0000151248, MDP0000232031, MDP0000167379, MDP0000277463, MDP0000301224, MDP0000284502, MDP0000264845, MDP0000765592, MDP0000215060, MDP0000121511, MDP0000134273, MDP0000317237, MDP0000442105, MDP0000613960, MDP0000303870, MDP0000144730, MDP0000145289, MDP0000163493, MDP0000687888, MDP0000156980, MDP0000153843, MDP0000311698,
MDP0000922840, MDP0000866840, MDP0000201389, MDP0000873658, MDP0000390631, MDP0000191798, MDP0000176123, MDP0000821892, MDP0000171996, MDP0000299648, MDP0000120526, MDP0000266249, MDP0000272743, MDP0000332435, MDP0000223092, MDP0000907275, MDP0000279845, MDP0000362071, MDP0000501816, MDP0000225357, MDP0000358732, MDP0000146360, MDP0000283022, MDP0000270950, MDP0000289008,
MDP0000284505, MDP0000418040, MDP0000142381, MDP0000155675, MDP0000146424, MDP0000307711, MDP0000212813, MDP0000263431, MDP0000186399, MDP0000128558, MDP0000208105, MDP0000257627, MDP0000203822, MDP0000134679, MDP0000154970, MDP0000889625, MDP0000201865, MDP0000598443, MDP0000867280, MDP0000122724, MDP0000302965, MDP0000170857, MDP0000246031, MDP0000779011, MDP0000297493,
MDP0000256162, MDP0000828243, MDP0000743997, MDP0000546264, MDP0000134341, MDP0000126892, MDP0000770174, MDP0000145582, MDP0000199630, MDP0000783818, MDP0000613203, MDP0000223255, MDP0000210939, MDP0000296782, MDP0000215772, MDP0000171563, MDP0000192603, MDP0000350535, MDP0000129871, MDP0000249083, MDP0000197562, MDP0000551876, MDP0000281823, MDP0000754012, MDP0000265468,
MDP0000153621, MDP0000129305, MDP0000162310, MDP0000189047, MDP0000609912, MDP0000199288, MDP0000631227, MDP0000656639, MDP0000301858, MDP0000208437, MDP0000822018, MDP0000304252, MDP0000140915, MDP0000455180, MDP0000161195, MDP0000713248, MDP0000165433, MDP0000629654, MDP0000199795, MDP0000144790, MDP0000249581, MDP0000286851, MDP0000242097, MDP0000291881, MDP0000219066,
MDP0000206651, MDP0000295848, MDP0000304538, MDP0000263704, MDP0000663954, MDP0000132870, MDP0000753159, MDP0000300259, MDP0000859357, MDP0000298263, MDP0000156301, MDP0000289901, MDP0000304355, MDP0000613184, MDP0000313537, MDP0000758548, MDP0000195095, MDP0000219860, MDP0000121840, MDP0000296641, MDP0000131687, MDP0000306595, MDP0000590105, MDP0000865060, MDP0000527667,
MDP0000234344, MDP0000737713, MDP0000167016, MDP0000793615, MDP0000175758, MDP0000256773, MDP0000881125, MDP0000559076, MDP0000200104, MDP0000161827, MDP0000266956, MDP0000401886, MDP0000880838, MDP0000305329, MDP0000242000, MDP0000292099, MDP0000268855, MDP0000279300, MDP0000939677, MDP0000607000, MDP0000672840, MDP0000945679, MDP0000840574, MDP0000479961, MDP0000306387,
MDP0000239559, MDP0000186944, MDP0000361338, MDP0000505247, MDP0000177991, MDP0000135047, MDP0000462818, MDP0000890799, MDP0000158387, MDP0000315176, MDP0000178438, MDP0000151473, MDP0000583017, MDP0000290647, MDP0000311495, MDP0000219591, MDP0000142478, MDP0000269890, MDP0000525211, MDP0000666570, MDP0000186207, MDP0000272597, MDP0000278941, MDP0000169719, MDP0000239885,
MDP0000442350, MDP0000811246, MDP0000260962, MDP0000442168, MDP0000422742, MDP0000282668, MDP0000506415, MDP0000319331, MDP0000207126, MDP0000283756, MDP0000210970, MDP0000765219, MDP0000230078, MDP0000208161, MDP0000174770, MDP0000264931, MDP0000317336, MDP0000243367, MDP0000638744, MDP0000279052, MDP0000265006, MDP0000245413, MDP0000265498, MDP0000121120, MDP0000253174,
MDP0000280824, MDP0000189238, MDP0000270146, MDP0000264569, MDP0000547143, MDP0000925426, MDP0000299114, MDP0000194764, MDP0000214534, MDP0000899203, MDP0000651944, MDP0000790263, MDP0000465399, MDP0000309575, MDP0000149478, MDP0000315973, MDP0000943640, MDP0000210333, MDP0000280268, MDP0000182358, MDP0000781098, MDP0000825188, MDP0000320496, MDP0000930429, MDP0000241327,
MDP0000204611, MDP0000216327, MDP0000305994, MDP0000631660, MDP0000750542, MDP0000529688, MDP0000262759, MDP0000263279, MDP0000304114, MDP0000741407, MDP0000135041, MDP0000180419, MDP0000714458, MDP0000265371, MDP0000189666, MDP0000356700, MDP0000245846, MDP0000218097, MDP0000234834, MDP0000885425, MDP0000345854, MDP0000622018, MDP0000668869, MDP0000259419, MDP0000184031,
MDP0000308806, MDP0000805272, MDP0000178521, MDP0000304816, MDP0000333691, MDP0000209028, MDP0000628580, MDP0000310897, MDP0000228849, MDP0000164866, MDP0000243391, MDP0000136517, MDP0000139194, MDP0000124126, MDP0000196474, MDP0000256276, MDP0000214748, MDP0000150777, MDP0000131235, MDP0000136194, MDP0000689990, MDP0000142740, MDP0000770759, MDP0000176224, MDP0000322240,
MDP0000531313, MDP0000498797, MDP0000247898, MDP0000321414, MDP0000141611, MDP0000811021, MDP0000570816, MDP0000643975, MDP0000273574, MDP0000283684, MDP0000186728, MDP0000805369, MDP0000653359, MDP0000282600, MDP0000311726, MDP0000247793, MDP0000921179, MDP0000763064, MDP0000204343, MDP0000194831, MDP0000239393, MDP0000670959, MDP0000772371, MDP0000285103, MDP0000477221,
MDP0000416466, MDP0000204764, MDP0000502650, MDP0000146053, MDP0000359271, MDP0000504734, MDP0000266191, MDP0000131659, MDP0000241196, MDP0000944210, MDP0000759922, MDP0000258914, MDP0000243045, MDP0000184756, MDP0000238183, MDP0000679622, MDP0000712717, MDP0000133510, MDP0000192366, MDP0000277046, MDP0000297057, MDP0000388882, MDP0000140067, MDP0000467113, MDP0000643268,
MDP0000273230, MDP0000281672, MDP0000050082, MDP0000825749, MDP0000319460, MDP0000125313, MDP0000237061, MDP0000169485, MDP0000124684, MDP0000321244, MDP0000392374, MDP0000268652, MDP0000035240, MDP0000035877, MDP0000313081, MDP0000922552, MDP0000520801, MDP0000285388, MDP0000178155, MDP0000128116, MDP0000246974, MDP0000270105, MDP0000145928, MDP0000894195, MDP0000436064,
MDP0000774785, MDP0000198858, MDP0000302604, MDP0000673491, MDP0000882568, MDP0000211605, MDP0000740657, MDP0000245608, MDP0000244758, MDP0000235160, MDP0000200921, MDP0000589665, MDP0000287503, MDP0000525626, MDP0000233658, MDP0000394944, MDP0000134765, MDP0000148271, MDP0000280908, MDP0000120290, MDP0000158888, MDP0000244067, MDP0000220242, MDP0000239669, MDP0000422760,
MDP0000286249, MDP0000911918, MDP0000156763, MDP0000682032, MDP0000241597, MDP0000306566, MDP0000268566, MDP0000139392, MDP0000308157, MDP0000217430, MDP0000183055, MDP0000422652, MDP0000253134, MDP0000730595, MDP0000271281, MDP0000290934, MDP0000296512, MDP0000257331, MDP0000152414, MDP0000336536, MDP0000681549, MDP0000178687, MDP0000268451, MDP0000174949, MDP0000123749,
MDP0000314763, MDP0000118790, MDP0000312668, MDP0000889660, MDP0000310704, MDP0000432466, MDP0000410984, MDP0000089136, MDP0000363108, MDP0000274900, MDP0000924199, MDP0000254473, MDP0000323357, MDP0000169059, MDP0000270184, MDP0000208471, MDP0000276878, MDP0000175610, MDP0000225620, MDP0000350011, MDP0000665873, MDP0000291231, MDP0000675339, MDP0000304878, MDP0000439124
